# Slc6a18
Organism: Mus musculus (translated from human by orthology)
Evidence: text mining, prediction, high-throughput screens or automatic expansion of pathway diagrams; not curated as such by hand
Identifier: O88576
Protein name: Sodium-dependent neutral amino acid transporter B(0)AT3

Text-mined or predicted regulation:
1. Transcription factors without a cited paper, each regulates transcription of Slc6a18: Ctcf, Egr1, Stat1, Tfap2c [PAZAR, DoRothEA confidence D]; Myc [ENCODE-proximal]; Znf263 [PAZAR, ReMap, DoRothEA confidence B]